# Cellular respiration > oxidative phosphorylation > cytochrome c reductase complex > Rieske iron-sulphur component UCR1

Organism: Durio zibethinus
Source: MapMan bin assignment (PLAZA 5.0)

Genes assigned to this bin (3):
- Duzib147G1564
- Duzib052G1078
- Duzib264G0401

Identifier: 2.4.3.4
Parent bin: Cellular respiration > oxidative phosphorylation > cytochrome c reductase complex
